# Circadian rhythm - fly - Homalodisca vitripennis (glassy-winged sharpshooter)
KEGG pathway hvi04711
Organism: Homalodisca vitripennis (glassy-winged sharpshooter) (Eukaryotes > Animals > Insects > other Insecta)
Derived from the reference map by orthology, which does not show that the pathway is active here.
Class: Organismal Systems > Environmental adaptation

[Interactions and regulation (reference wiring, genes placed by orthology)]
* The complex of 124362764 [ARNTL] + Clk induces expression of cwo and Pdp1.
* Pdp1 induces expression of Clk and 124362764 [ARNTL].

[Genes]
* 124361713: protein LSM12 homolog [K23643]
* 124372451: protein LSM12 homolog B-like [K23643]
* 124354214: ataxin-2-like protein [K23625]
* 124369299: uncharacterized protein LOC124369299 isoform X1 [K23644]
* Clk (124362734): circadian locomoter output cycles protein kaput isoform X1 [K02223; EC 2.3.1.48]
* 124362764: protein cycle-like isoform X1 [K02296]
* cwo (124357118): transcription factor cwo isoform X1 [K27237]
* Pdp1 (124357276): thyrotroph embryonic factor isoform X1 [K09057]
* 124356728: protein kinase shaggy-like isoform X1 [K03083; EC 2.7.11.26]
